Others in Lactobacillus oris PB013 T2 3
Subsystem of AGORA2 Lactobacillus oris PB013 T2 3, a genome-scale metabolic model of Lactobacillus oris PB013 T2 3, version 2.01. It holds 3 reactions and 7 genes.
Reactions are grouped by the subsystem they have in other AGORA2 strains.

- H2O + Trimetaphosphate <-> H+ + triphosphate(5-) in the cytoplasm. Trimetaphosphate hydrolase, encoded by N4599_RS04425.
- ATP + Dephospho-CoA + H+ <-> Adenine + 2-(5-triphosphoribosyl)-3-dephospho-CoA in the cytoplasm. triphosphoribosyl-dephospho-CoA synthase, encoded by HMPREF9265_RS05090 or WP_003714588.1 or HMPREF9265_RS02020 or HMPREF9265_RS06590 or upp.
- H2O + Peptide-L-methionine + Oxidized thioredoxin <-> Peptide-L-methionine (R)-S-oxide + Reduced thioredoxin in the cytoplasm. Peptide-methionine thioredoxin-disulfide S-oxidoreductase, encoded by HMPREF9265_RS07230.